Coenzyme F420 biosynthesis in Halomicrobium zhouii

Class: Cofactor biosynthesis. Proteins placed by automatic annotation (unreviewed entries).

Member: coenzyme F420-0:L-glutamate ligase (EC 6.3.2.31); coenzyme F420-1:gamma-L-glutamate ligase (EC 6.3.2.34). Genes: cofE (SAMN05216559_4196, A0A1I6MBQ7)
  oxidized coenzyme F420-0 + GTP + L-glutamate = oxidized coenzyme F420-1 + GDP + phosphate + H(+) [RHEA:30555]
  oxidized coenzyme F420-1 + GTP + L-glutamate = oxidized coenzyme F420-2 + GDP + phosphate + H(+) [RHEA:30523]
Member: 2-phospho-L-lactate guanylyltransferase (EC 2.7.7.68). Genes: cofC (SAMN05216559_1015, A0A1I6KLQ7)
  (2S)-2-phospholactate + GTP + H(+) = (2S)-lactyl-2-diphospho-5'-guanosine + diphosphate [RHEA:63424]
Member: 2-phospho-L-lactate transferase (EC 2.7.8.28). Genes: cofD (SAMN05216559_2879, A0A1I6LQ15)
  (2S)-lactyl-2-diphospho-5'-guanosine + 7,8-didemethyl-8-hydroxy-5-deazariboflavin = oxidized coenzyme F420-0 + GMP + H(+) [RHEA:63444]
